EMBL GEMs Bifidobacterium bohemicum DSM 22767, a genome-scale metabolic model of Bifidobacterium bohemicum DSM 22767: subsystems with one or two reactions
The model file names no subsystems; reactions are grouped by the subsystem or pathway that their identifiers have in BiGG, VMH, KEGG or MetaCyc, so a group may be only a fragment of its pathway.

1. 3-oxoadipate CoA-transferase, EC 2.8.3.6
   Succinyl-CoA + 3-Oxoadipate => 3-Oxoadipyl-CoA + Succinate  (cytosol)
Subsystem: Aromatic Compounds Degradation, B Ketoadipate pathway

1. 3-oxoadipyl-CoA thiolase, EC 2.3.1.174
   CoA + 3-Oxoadipyl-CoA => Acetyl-CoA + Succinyl-CoA  (cytosol)
   Genes: WP_033521975.1
Subsystem: Benzoate degradation

1. 3OXOADPt LPAREN ex RPAREN
   3-Oxoadipate [extracellular space] <=> 3-Oxoadipate [periplasm]
2. 4-hydroxyphenylacetate transport via diffusion (extracellular to periplasm)
   4-Hydroxyphenylacetate [extracellular space] <=> 4-Hydroxyphenylacetate [periplasm]
   Genes: WP_033521722.1
Subsystem: Transport, Outer Membrane

1. 4 carboxy 2 hydroxymuconate 6 semialdehyde dehydrogenase, EC 1.2.1.60
   H2O + NAD+ + 2-Hydroxy-5-carboxymethylmuconate-Semialdehyde => 2 H+ + NADH + 5-Carboxymethyl-2-hydroxymuconate  (cytosol)
2. 2-hydroxyhepta-2,4-diene-1,7-dioate isomerase
   2-Hydroxyhepta-2-4-dienedioate <=> 2-Oxohept-3-ene-1,7-dioate  (cytosol)
   Genes: WP_033521672.1
Subsystem: Tyrosine metabolism

1. Phosphoacetylglucosamine mutase, EC 5.4.2.3
   N-Acetyl-D-glucosamine 6-phosphate <=> N-Acetyl-D-glucosamine 1-phosphate  (cytosol)
   Genes: WP_033520892.1
Subsystem: Aminosugars metabolism

1. Acylphosphatase (2), EC 3.6.1.7
   Acetyl phosphate + H2O => Acetate + H+ + Phosphate  (cytosol)
   Genes: WP_033521670.1
Subsystem: Pyruvate Met

1. Adenylate kinase (d form)
   DAMP + DATP <=> 2 DADP  (cytosol)
   Genes: WP_033520849.1
2. Adenylate kinase
   CMP + CTP <=> 2 CDP  (cytosol)
Subsystem: Nucleotides

1. Phosphoribosylaminoimidazole carboxylase  ATP dependent
   5-amino-1-(5-phospho-D-ribosyl)imidazole + ATP + CO2 + H2O => 5-amino-1-(5-phospho-D-ribosyl)imidazole-4-carboxylate + ADP + 2 H+ + Phosphate  (cytosol)
   Genes: WP_033521124.1 and WP_033521126.1
Subsystem: Purine metabolism (De novo)

1. Aldehyde dehydrogenase  formaldehyde  NAD, EC 1.2.1.46
   Formaldehyde + H2O + NAD+ => Formate + 2 H+ + NADH  (cytosol)
   Genes: WP_033520560.1 or WP_052118230.1
Subsystem: Redox Metabolism

1. B alanine pyruvate aminotransferase, EC 2.6.1.18
   Beta-Alanine + Pyruvate <=> L-Alanine + Malonate semialdehyde  (cytosol)
Subsystem: beta-Alanine metabolism

1. Adenosine 5'-phosphosulfate reductase;, EC 1.8.4.10
   Adenosine 5'-phosphosulfate + Reduced thioredoxin => AMP + 2 H+ + Sulfite + Oxidized thioredoxin  (cytosol)
2. Thiosulfate Reductase, EC 2.8.1.3
   2 Reduced glutathione + Thiosulfate <=> Oxidized glutathione + Hydrogen sulfide + Sulfite  (cytosol)
Subsystem: Sulfur metabolism

1. Beta-glucosidase, EC 3.2.1.74
   H2O + Cellobiose => 2 D-Glucose  (cytosol)
   Genes: WP_033521813.1
2. Alpha glucosidase, EC 3.2.1.20
   H2O + Maltose => 2 D-Glucose  (cytosol)
   Genes: WP_033520424.1 or WP_033521554.1
Subsystem: Starch and sucrose metabolism

1. Cellobiose phosphorylase, EC 2.4.1.20
   Phosphate + Cellobiose <=> D-Glucose 1-phosphate + D-Glucose  (cytosol)
   Genes: WP_033522102.1
Subsystem: Cellulose Metabolism

1. Menaquinol oxidase  71 protons
   2 H+ [cytosol] + 0.5 O2 [cytosol] + Menaquinol 7 [cytosol] => H2O [cytosol] + 2 H+ [extracellular space] + Menaquinone 7 [cytosol]
   Genes: WP_033520531.1 and WP_044098032.1
2. FMN reductase  NADPH dependent
   FMN + H+ + NADPH => NADP+ + Flavin mononucleotide reduced  (cytosol)
   Genes: WP_033521536.1
Subsystem: Membrane bioenergetics

1. Dihydroneopterin aldolase
   Dihydroneopterin => Glycolaldehyde + 2 Amino 4 hydroxy 6 hydroxymethyl 7 8 dihydropteridine  (cytosol)
2. Dihydropteroate synthase
   4-Aminobenzoate + 2 Amino 4 hydroxy 6 hydroxymethyl 7 8 dihydropteridine => Dihydropteroate + H2O  (cytosol)
Subsystem: Folate biosynthesis

1. Fatty acid  CoA ligase  hexadecanoate, EC 6.2.1.3
   ATP + CoA + Hexadecanoate (n-C16:0) => AMP + Palmitoyl-CoA (n-C16:0CoA) + Diphosphate  (cytosol)
   Genes: WP_033520161.1 or WP_033520280.1
2. Fatty-acid--CoA ligase (octanoate), EC 6.2.1.3
   ATP + CoA + Octanoate (n-C8:0) => AMP + Octanoyl-CoA (n-C8:0CoA) + Diphosphate  (cytosol)
Subsystem: Fatty acid activation

1. Fatty acid synthase  n C120, EC 2.3.1.85
   Decanoate (n-C10:0) + 3 H+ + Malonyl-CoA + 2 NADPH => CO2 + CoA + Dodecanoate (n-C12:0) + H2O + 2 NADP+  (cytosol)
Subsystem: Fatty Acid Metabolism

1. D Fructose 1 phosphate D glyceraldehyde 3 phosphate lyase, EC 4.1.2.13
   D-Fructose 1-phosphate <=> Dihydroxyacetone phosphate + D-Glyceraldehyde  (cytosol)
Subsystem: Fructose and mannose metabolism

1. FmnRD dependent monooxygenase  methanesulfonate
   Methanesulfonate + O2 + Flavin mononucleotide reduced => Formaldehyde + FMN + H+ + H2O + Sulfite  (cytosol)
Subsystem: Phosphate and sulfur

1. Galactose 1 phosphate uridylyltransferase, EC 2.7.7.64
   Alpha-D-Galactose 1-phosphate + H+ + UTP <=> Diphosphate + UDPgalactose  (cytosol)
   Genes: WP_033521921.1
2. Raffinose galactohydrolase, EC 3.2.1.22
   H2O + Raffinose => D-Galactose + Sucrose  (cytosol)
   Genes: WP_033522249.1
Subsystem: Galactose metabolism

1. Glucan hydrolysis by beta-1,4- and beta-1,3 glucosidase
   3 H2O + Beta-1,3/1,4-glucan (Barley, n=4, Glc beta1->3,4 Glc) => 4 D-Glucose  (cytosol)
   Genes: WP_033521813.1
2. Glucan hydrolysis by beta-1,4- and beta-1,3 glucosidase
   5 H2O + Beta-1,3/1,4-glucan (Barley, n=6, Glc beta1->3,4 Glc) => 6 D-Glucose  (cytosol)
   Genes: WP_033521813.1
Subsystem: Glucan Metabolism

1. Glutamate dehydrogenase (NADP), EC 1.4.1.4
   L-Glutamate + H2O + NADP+ <=> 2-Oxoglutarate + H+ + NADPH + Ammonium  (cytosol)
   Genes: WP_033522549.1
2. Glutamate synthase (NADPH), EC 1.4.1.13
   2-Oxoglutarate + L-Glutamine + H+ + NADPH => 2 L-Glutamate + NADP+  (cytosol)
   Genes: WP_033520263.1 and WP_033520264.1
Subsystem: Glutamate metabolism

1. Glycerate kinase, EC 2.7.1.31
   ATP + (R)-Glycerate => 3-Phospho-D-glycerate + ADP + H+  (cytosol)
   Genes: WP_033521690.1
Subsystem: Glyoxylate Metabolism

1. Glyoxalase I; Ni-dependent, EC 4.4.1.5
   (R)-S-Lactoylglutathione <=> Reduced glutathione + Methylglyoxal  (cytosol)
Subsystem: Calvin cycle/Pentose phosphate pathway

1. Carboxylic acid dissociation
   CO2 + H2O <=> Carbonic acid  (cytosol)
   Genes: WP_033522300.1
Subsystem: Nitrogen metabolism

1. HSDx, EC 1.1.1.3
   L-Homoserine + NAD+ <=> L-Aspartate 4-semialdehyde + H+ + NADH  (cytosol)
2. Threonine aldolase, EC 4.1.2.5
   L-Threonine => Acetaldehyde + Glycine  (cytosol)
   Genes: WP_033521139.1
Subsystem: Glycine, serine, alanine, and threonine metabolism

1. Laminaribiase
   H2O + Laminaribiose => 2 D-Glucose  (cytosol)
   Genes: WP_033521813.1
Subsystem: Laminarine Metabolism

1. L-lysine transport via ABC system, EC 3.6.3.21
   ATP [cytosol] + H2O [cytosol] + L-Lysine [extracellular space] => ADP [cytosol] + H+ [cytosol] + L-Lysine [cytosol] + Phosphate [cytosol]
   Genes: WP_081930255.1
2. Raffinose transport via ABC system (import)
   ATP [cytosol] + H2O [cytosol] + Raffinose [extracellular space] => ADP [cytosol] + H+ [cytosol] + Phosphate [cytosol] + Raffinose [cytosol]
Subsystem: ATP-driven transport

1. Myo Inositol 1 phosphate synthase, EC 5.5.1.4
   D-Glucose 6-phosphate => 1D-myo-Inositol 1-phosphate  (cytosol)
   Genes: WP_033520937.1
Subsystem: Inositol phosphate metabolism

1. Methylmalonate-semialdehyde dehydrogenase (propanol), EC 1.2.1.87
   CoA + NAD+ + Propanal <=> H+ + NADH + Propanoyl-CoA  (cytosol)
Subsystem: 1 2 Propanediol Catabolism

1. Nicotinate-mononucleotide adenylyltransferase, EC 6.3.5.1
   ATP + Deamino-NAD+ + L-Glutamine + H2O => AMP + L-Glutamate + H+ + NAD+ + Diphosphate  (cytosol)
   Genes: WP_033521082.1
2. Purine nucleoside phosphorylase, EC 2.4.2.1
   Phosphate + N Ribosylnicotinamide C11H15N2O5 <=> H+ + Nicotinamide + Alpha-D-Ribose 1-phosphate  (cytosol)
   Genes: WP_033520319.1
Subsystem: NAD Metabolism

1. Nucleoside-triphosphatase (ATP), EC 3.6.4.9
   ATP + H2O => ADP + H+ + Phosphate  (cytosol)
   Genes: WP_033522165.1 or WP_044098084.1
2. ATP maintenance requirement, EC 3.6.1.15, 3.6.1.3, 3.6.1.5
   ATP + H2O => ADP + H+ + Phosphate  (cytosol)
   Genes: none (spontaneous)
Subsystem: Biomass and maintenance functions

1. NTRARz
   Nitrate + Reduced thioredoxin => H2O + Nitrite + Oxidized thioredoxin  (cytosol)
   Genes: WP_033522250.1
Subsystem: Nitrite metabolism

1. Ornithine transacetylase, EC 2.3.1.35
   N2-Acetyl-L-ornithine + L-Glutamate <=> N-Acetyl-L-glutamate + Ornithine  (cytosol)
   Genes: WP_033520213.1
Subsystem: Amino Acid Metabolism

1. Pyruvate carboxylase, EC 6.4.1.1
   ATP + Bicarbonate + Pyruvate => ADP + H+ + Oxaloacetate + Phosphate  (cytosol)
   Genes: WP_033521078.1
2. Pyruvate dehydrogenase (dihydrolipoamide dehydrogenase) reversible, EC 1.8.1.4
   NAD+ + Dihydrolipoamide => H+ + NADH + Lipoamide  (cytosol)
   Genes: WP_033520220.1
Subsystem: TCA cycle

1. Pyruvate dehydrogenase (lipoamide), EC 1.2.4.1
   H+ + Pyruvate + Lipoamide => CO2 + S-Acetyldihydrolipoamide  (cytosol)
2. Pyruvate dehydrogenase (dihydrolipoamide) reversible, EC 2.3.1.12
   CoA + S-Acetyldihydrolipoamide <=> Acetyl-CoA + Dihydrolipoamide  (cytosol)
Subsystem: Gluconeogenesis

1. Polyphosphate kinase
   ATP + Diphosphate => ADP + Inorganic triphosphate  (cytosol)
   Genes: WP_033521563.1
Subsystem: Respiration

1. 4'-Phosphopantothenate:L-cysteine ligase, EC 6.3.2.5
   D-4'-Phosphopantothenate + ATP + L-Cysteine => N-((R)-4-Phosphopantothenoyl)-L-cysteine + AMP + H+ + Diphosphate  (cytosol)
Subsystem: CoA Biosynthesis

1. Phosphoribosylaminoimidazole synthetase, EC 6.3.3.1
   ATP + 2-(Formamido)-N1-(5-phospho-D-ribosyl)acetamidine => ADP + 5-amino-1-(5-phospho-D-ribosyl)imidazole + H+ + Phosphate  (cytosol)
   Genes: WP_033521131.1
Subsystem: Nucleotides and nucleic acids

1. Phosphoribosylpyrophosphate synthetase, EC 2.7.6.1
   ATP + Alpha-D-Ribose 5-phosphate <=> AMP + H+ + 5-Phospho-alpha-D-ribose 1-diphosphate  (cytosol)
   Genes: WP_033520197.1
Subsystem: Histidine metabolism

1. Pyridoxine oxidase, EC 1.4.3.5
   O2 + Pyridoxine => Hydrogen peroxide + Pyridoxal  (cytosol)
   Genes: WP_033520232.1
Subsystem: Vitamin B6 metabolism

1. Raffinose hydrolyzing enzyme, EC 3.2.1.26
   H2O + Raffinose => D-Fructose + Melibiose  (cytosol)
   Genes: WP_033521466.1
Subsystem: Raffinose Metabolism

1. Raffinose hydrolase, EC 3.2.1.26
   H2O + Raffinose => D-Fructose + Melibiose  (periplasm)
   Genes: WP_033521466.1
Subsystem: Alternate Carbon source

1. Sucrose phosphate synthase, EC 2.4.1.14
   D-Fructose 6-phosphate + UDPglucose => H+ + Sucrose 6-phosphate + UDP  (cytosol)
Subsystem: Glycogen and sucrose metabolism

1. Hydrogen peroxide reductase (thioredoxin), EC 1.11.1.16
   Hydrogen peroxide + Reduced thioredoxin => 2 H2O + Oxidized thioredoxin  (cytosol)
   Genes: WP_033521908.1 and WP_033522250.1
Subsystem: Cofactor and Prosthetic Group Metabolism

1. TMDSf, EC 2.1.1.45
   DUMP + Reduced FMN + 5,10-Methylenetetrahydrofolate => DTMP + FMN + 5,6,7,8-Tetrahydrofolate  (cytosol)
Subsystem: Nucleotide interconversion

1. Thiaminase, EC 3.5.99.2
   H2O + Thiamin => 4-Amino-5-hydroxymethyl-2-methylpyrimidine + 4-Methyl-5-(2-hydroxyethyl)-thiazole + H+  (cytosol)
Subsystem: Thiamine metabolism

1. Tryptophan transaminase, EC 2.6.1.27
   2-Oxoglutarate + L-Tryptophan <=> L-Glutamate + Indolepyruvate  (cytosol)
   Genes: WP_033522461.1 or WP_081930367.1
Subsystem: Tryptophan metabolism